Organism: Mus musculus (translated from human by orthology)
Evidence: text mining, prediction, high-throughput screens or automatic expansion of pathway diagrams; not curated as such by hand

Text-mined or predicted regulation:
1. Hif1a (Hypoxia-inducible factor 1-alpha) regulates transcription of [this gene product] [HTRIdb, PAZAR, DoRothEA confidence D; PMID 19828020]
2. Transcription factors without a cited paper, each regulates transcription of [this gene product]: Bcl6, Bhlhe40, Clock, Crem, Elf1, Klf5 [ReMap, DoRothEA confidence D]; Cebpa, Ctcf, E2f1, E2f4, Esr1, Fos, Foxa1, Gata3, Hnf4a, Mitf, Sox2, Spi1, Stat1, Tal1, Tfap2c, Tp53, Znf263 [PAZAR, DoRothEA confidence D]; Egr1 [HOCOMOCO, JASPAR, PAZAR, ReMap, DoRothEA confidence B]; Gata2 [JASPAR, PAZAR, DoRothEA confidence C]; Nr2c2 [HOCOMOCO, JASPAR, ReMap, DoRothEA confidence C]
3. Phosphorylation at Thr51 by Mapkapk5 [PhosphoNetworks]; Gm42878 [PhosphoNetworks]
4. Phosphorylation at Ser134 by Mapkapk5 [PhosphoNetworks]; Gm42878 [PhosphoNetworks]
5. Phosphorylation at Thr177 by Pdpk1 [PhosphoNetworks]; Pkn1 [PhosphoNetworks]
6. Phosphorylation at Ser220 by Pkn1 [PhosphoNetworks]

Target: Tbc1d22a
Identifier: Q8R5A6
Protein name: TBC1 domain family member 22A